Pathway: beta-Alanine metabolism - Tolumonas auensis
KEGG pathway tau00410
Organism: Tolumonas auensis (Prokaryotes > Bacteria > other Gammaproteobacteria > Tolumonas)
Derived from the reference map by orthology, which does not show that the pathway is active here.
Class: Metabolism > Metabolism of other amino acids

[Reactions]
* beta-Alanine <=> 3-Oxopropanoate. beta-Alanine + 2-Oxoglutarate <=> 3-Oxopropanoate + L-Glutamate (R00908, EC 2.6.1.19). Catalysed by 4-aminobutyrate aminotransferase / (S)-3-amino-2-methylpropionate transaminase / 5-aminovalerate transaminase: Tola_1106.
* beta-Alanine => Pantothenate. ATP + (R)-Pantoate + beta-Alanine <=> AMP + Diphosphate + Pantothenate (R02473, EC 6.3.2.1). Catalysed by pantoate--beta-alanine ligase: Tola_2303.
* L-Aspartate => beta-Alanine. L-Aspartate <=> beta-Alanine + CO2 (R00489, EC 4.1.1.11). Catalysed by aspartate 1-decarboxylase: Tola_2304.
